Dimethylallyl diphosphate biosynthesis in Flavobacterium fontis

Class: Isoprenoid biosynthesis. Proteins placed by automatic annotation (unreviewed entries).

Other members. Genes: SAMN05444377_11229 (A0A1M5CJN0)
